Organism: Eucalyptus grandis. PlantSEED functional roles with their genes and reactions; genes were assigned by protein similarity to curated Arabidopsis enzymes.

Long-chain-fatty-acid--CoA ligase (EC 6.2.1.3)
  genes: Eucgr.D01734.1, Eucgr.F04354.1, Eucgr.G00490.1, Eucgr.H00914.1, Eucgr.H00913.1, Eucgr.K01396.1, Eucgr.H04493.1, Eucgr.H03549.1, Eucgr.F01499.1
  ATP + CoA + octanoate <=> PPi + AMP + Octanoyl-CoA
  ATP + CoA + Decanoate <=> PPi + AMP + Decanoyl-CoA
  ATP + CoA + Linoleate <=> PPi + AMP + Linoleoyl-CoA
  ATP + CoA + Palmitate <=> PPi + AMP + Palmitoyl-CoA
  ATP + CoA + Myristic acid <=> PPi + AMP + Myristoyl-CoA
  ATP + CoA + ocdca <=> PPi + AMP + strcoa
  ATP + CoA + Oleate <=> PPi + AMP + cis-octadec-9-enoyl-coa
  ATP + CoA + Nervonic acid <=> PPi + AMP + Nervonoyl-CoA
  ATP + CoA + Docosanoate <=> PPi + AMP + Behenoyl-CoA
Omega-6 fatty acid desaturase (EC 1.14.19.-)
  genes: Eucgr.L00697.1, Eucgr.C02572.1, Eucgr.L01575.1, Eucgr.B03641.1, Eucgr.A02449.1
  O2 + Donor-H2 + Oleoyl-groups <=> 2 H2O + Acceptor + Linoleoyl-groups
  1-(9Z-octadecenoyl)-2-(7Z,10Z-hexadecadienoyl)-3-O-beta-D-galactosyl-sn-glycerol <=> 2 H+ + 1-(9Z,12Z-octadecadienoyl)-2-(7Z,10Z-hexadecadienoyl)-3-O-beta-D-galactosyl-sn-glycerol
  1-(9Z,12Z,15Z-octadecatrienoyl)-2-(7Z-hexadecenoyl)-3-O-beta-D-galactosyl-sn-glycerol <=> 2 H+ + 1-(9Z,12Z,15Z-octadecatrienoyl)-2-(7Z,10Z-hexadecadienoyl)-3-O-beta-D-galactosyl-sn-glycerol
  1-(9Z-octadecenoyl)-2-(7Z,10Z,13Z-hexadecatrienoyl)-3-O-beta-D-galactosyl-sn-glycerol <=> 2 H+ + 1-(9Z,12Z-octadecadienoyl)-2-(7Z,10Z,13Z-hexadecatrienoyl)-3-O-beta-D-galactosyl-sn-glycerol
  1-18:1-2-16:0-digalactosyldiacylglycerol <=> 2 H+ + 1-18:2-2-16:0-digalactosyldiacylglycerol
  1-(9Z-octadecenoyl)-2-(7Z-hexadecenoyl)-3-O-beta-D-galactosyl-sn-glycerol, <=> 2 H+ + 1-(9Z,12Z-octadecadienoyl)-2-(7Z-hexadecenoyl)-3-O-beta-D-galactosyl-sn-glycerol
  1-(9Z-octadecenoyl)-2-(7Z-hexadecenoyl)-3-O-beta-D-galactosyl-sn-glycerol, <=> 2 H+ + 1-(9Z-octadecenoyl)-2-(7Z,10Z-hexadecadienoyl)-3-O-beta-D-galactosyl-sn-glycerol
  1-(9Z-octadecenoyl)-2-(3E-hexadecenoyl)-sn-glycero-3-phospho-(1'-sn-glycerol) <=> 2 H+ + 1-(9Z,12Z-octadecadienoyl)-2-(3E-hexadecenoyl)-sn-glycero-3-phospho-(1'-sn-glycerol)
  1-(9Z,12Z-octadecadienoyl)-2-(7Z-hexadecenoyl)-3-O-beta-D-galactosyl-sn-glycerol <=> 2 H+ + 1-(9Z,12Z-octadecadienoyl)-2-(7Z,10Z-hexadecadienoyl)-3-O-beta-D-galactosyl-sn-glycerol
  1-(9Z-octadecenoyl)-2-hexadecanoyl-3-O-beta-D-galactosyl-sn-glycerol <=> 2 H+ + 1-(9Z,12Z-octadecadienoyl)-2-hexadecanoyl-3-O-beta-D-galactosyl-sn-glycerol
  1-18:1-2-16:0-phosphatidylglycerol <=> 2 H+ + 1-(9Z,12Z-octadecadienoyl)-2-hexadecanoyl-sn-glycero-3-phospho-(1'-sn-glycerol)

PlantSEED subsystem: Polyunsaturated fatty acids biosynthesis.
Class: Fatty acids
MetaCyc pathways covered: linoleate biosynthesis I (plants)